Pathway: Oxidative phosphorylation - Aurantiacibacter atlanticus
KEGG pathway ery00190
Organism: Aurantiacibacter atlanticus (Prokaryotes > Bacteria > Alphaproteobacteria > Aurantiacibacter)
Projected from a reference pathway through KEGG orthologs, so not all of it need apply to this organism.
Class: Metabolism > Energy metabolism

[Reactions]
* Succinate + Quinone => Fumarate + Hydroquinone. Quinone + Succinate <=> Hydroquinone + Fumarate (R02164, EC 1.3.5.1). Catalysed by succinate dehydrogenase flavoprotein subunit: CP97_08020; succinate dehydrogenase iron-sulfur subunit: CP97_09410; succinate dehydrogenase cytochrome b subunit: CP97_13945; succinate dehydrogenase membrane anchor subunit: CP97_08015.
* Ubiquinone + NADH + H+ => Ubiquinol + NAD+. Ubiquinone + NADH + H+ + 4 H+ <=> Ubiquinol + NAD+ + 4 H+ (R11945, EC 7.1.1.2). Catalysed by NADH-quinone oxidoreductase subunit A: CP97_09490; NADH-quinone oxidoreductase subunit B: CP97_09495; NADH-quinone oxidoreductase subunit C: CP97_09500; NADH-quinone oxidoreductase subunit D: CP97_09505; NADH-quinone oxidoreductase subunit E: CP97_09510; NADH-quinone oxidoreductase subunit F: CP97_09515; NADH-quinone oxidoreductase subunit G: CP97_09520; NADH-quinone oxidoreductase subunit H: CP97_09525; NADH-quinone oxidoreductase subunit I: CP97_09530; NADH-quinone oxidoreductase subunit J: CP97_09535; NADH-quinone oxidoreductase subunit K: CP97_09540; NADH-quinone oxidoreductase subunit L: CP97_09545; NADH-quinone oxidoreductase subunit M: CP97_09550; NADH-quinone oxidoreductase subunit N: CP97_09555.

[Other genes on the map]
* CP97_14874: NADH dehydrogenase [K03885; EC 1.6.5.9]
* CP97_02590: ubiquinol-cytochrome-c reductase [K00411; EC 7.1.1.8]
* CP97_02595: protein PetB [K00412]
* CP97_02600: cytochrome C [K00413]
* CP97_06585: protoheme IX farnesyltransferase [K02257; EC 2.5.1.141]
* CP97_06600: cytochrome B562 [K02276; EC 7.1.1.9]
* CP97_06580: cytochrome c oxidase, subunit I [K02274; EC 7.1.1.9]
* CP97_14913: putative cytochrome c oxidase chain I protein [K15408; EC 7.1.1.9]
* CP97_06575: cytochrome C oxidase subunit II [K02275; EC 7.1.1.9]
* CP97_14914: putative cytochrome c oxidase chain II protein [K02275; EC 7.1.1.9]
* CP97_06595: putative cytochrome c oxidase assembly transmembrane protein [K02258]
* CP97_01970: cytochrome c oxidase assembly protein [K02259; EC 1.17.99.9]
* CP97_13260: peptidase S41 [K00404; EC 7.1.1.9]
* CP97_13255: cbb3-type cytochrome c oxidase subunit II [K00405]
* CP97_14823: cb-type cytochrome c oxidase subunit IV [K00407]
* CP97_13250: cytochrome CBB3 [K00406]
* CP97_13895: cytochrome D ubiquinol oxidase subunit I [K00425; EC 7.1.1.7]
* CP97_13900: ubiquinol oxidase subunit II, cyanide insensitive [K00426; EC 7.1.1.7]
* CP97_04380: cytochrome C [K08738]
* CP97_14915: hypothetical protein [K08738]
* CP97_10845: F0F1 ATP synthase subunit alpha [K02111; EC 7.1.2.2, 7.2.2.1]
* CP97_10860: F0F1 ATP synthase subunit beta [K02112; EC 7.1.2.2, 7.2.2.1]
* CP97_10850: F0F1 ATP synthase subunit gamma [K02115]
* CP97_10840: ATP synthase, F1 delta subunit [K02113]
* CP97_10865: H+-transporting two-sector ATPase, delta/epsilon subunit [K02114]
* CP97_07755: F0F1 ATP synthase subunit A [K02108]
* CP97_07765: hypothetical protein [K02109]
* CP97_07770: AtpF, ATP synthase F0, B subunit [K02109]
* CP97_07760: F0F1 ATP synthase subunit C [K02110]
* CP97_03270: inorganic pyrophosphatase [K01507; EC 3.6.1.1]
* CP97_13690: Polyphosphoric acid kinase [K00937; EC 2.7.4.1]
* CP97_00890: transcriptional regulator [K22468; EC 2.7.4.34]

[Modules complete in this genome]
* Cytochrome c oxidase, cbb3-type (M00156)
* NADH:quinone oxidoreductase, prokaryotes (M00144)
* Succinate dehydrogenase, prokaryotes (M00149)
* Cytochrome bc1 complex respiratory unit (M00151)
* Cytochrome c oxidase, prokaryotes (M00155)
* F-type ATPase, prokaryotes and chloroplasts (M00157)
